L-histidine degradation into L-glutamate in Sinorhizobium terangae

Class: Amino-acid degradation. Proteins placed by automatic annotation (unreviewed entries).

Sub-pathway: N-formimidoyl-L-glutamate from L-histidine
Step 1 of 3: histidine ammonia-lyase (EC 4.3.1.3). Genes: hutH (GHK62_05945, A0A6N7L8X3)
  L-histidine = trans-urocanate + NH4(+) [RHEA:21232]
Step 2 of 3: urocanate hydratase (EC 4.2.1.49). Genes: GHK62_00165 (A0A6N7L5H2), hutU (GHK62_05935, A0A6N7LBM5)
  4-imidazolone-5-propanoate = trans-urocanate + H2O [RHEA:13101]
Step 3 of 3: imidazolonepropionase (EC 3.5.2.7). Genes: hutI (GHK62_05950, A0A6N7LAR5)
  4-imidazolone-5-propanoate + H2O = N-formimidoyl-L-glutamate [RHEA:23660]
